Organism: Stackebrandtia albiflava. Proteins placed by automatic annotation (unreviewed entries).

Sub-pathway: L-homocysteine from S-adenosyl-L-homocysteine
Step 1 of 1: adenosylhomocysteinase (EC 3.13.2.1). Genes: ahcY (LX16_3556, A0A562V4N8)
  S-adenosyl-L-homocysteine + H2O = L-homocysteine + adenosine [RHEA:21708]

Pathway: L-homocysteine biosynthesis (amino-acid biosynthesis) in Stackebrandtia albiflava.
